Organism: Spirosoma radiotolerans. Proteins placed by automatic annotation (unreviewed entries).

Sub-pathway: XMP from IMP
Step 1 of 1: IMP dehydrogenase (EC 1.1.1.205). Genes: guaB (SD10_07330, A0A0E3V659)
  IMP + NAD(+) + H2O = XMP + NADH + H(+) [RHEA:11708]

Pathway: XMP biosynthesis via de novo pathway (purine metabolism) in Spirosoma radiotolerans.
